Glycerophospholipid metabolism in Nostocales cyanobacterium HT 58 2
Subsystem of EMBL GEMs Nostocales cyanobacterium HT 58 2, a genome-scale metabolic model of Nostocales cyanobacterium HT 58 2. It holds 84 reactions and 14 genes.
The model file names no subsystems; reactions are grouped by the subsystem or pathway that their identifiers have in BiGG, VMH, KEGG or MetaCyc, so a group may be only a fragment of its pathway.

- Dodecanoyl-ACP (n-C12:0ACP) + H+ + Phosphate -> Acyl carrier protein + Dodecanoly-phosphate (n-C12:0) in the cytosol. Acyl-(acyl carrier protein):phosphate acyltransferase (C12:0), encoded by WP_087543824.1.
- Dodecanoly-phosphate (n-C12:0) + H2O -> Dodecanoate (n-C12:0) + 2 H+ + Phosphate in the cytosol. Acylphosphatase (C12:0), encoded by WP_087541403.1.
- 2-Acyl-sn-glycero-3-phosphoethanolamine (n-C12:0) + ATP + Dodecanoate (n-C12:0) -> AMP + Phosphatidylethanolamine (didodecanoyl, n-C12:0) + Diphosphate in the cytosol. 2-acyl-glycerophospho-ethanolamine acyltransferase (n-C12:0), encoded by WP_087541328.1.
- H+ + Myristoyl-ACP (n-C14:0ACP) + Phosphate -> Acyl carrier protein + Tetradecanoyl-phosphate (n-C14:0) in the cytosol. Acyl-(acyl carrier protein):phosphate acyltransferase (C14:0), encoded by WP_087543824.1.
- H2O + Tetradecanoyl-phosphate (n-C14:0) -> 2 H+ + Phosphate + Tetradecanoate (n-C14:0) in the cytosol. Acylphosphatase (C14:0), encoded by WP_087541403.1.
- 2-Acyl-sn-glycero-3-phosphoethanolamine (n-C14:0) + ATP + Tetradecanoate (n-C14:0) -> AMP + Phosphatidylethanolamine (ditetradecanoyl, n-C14:0) + Diphosphate in the cytosol. 2-acyl-glycerophospho-ethanolamine acyltransferase (n-C14:0), encoded by WP_087541328.1.
- H+ + Phosphate + Cis-tetradec-7-enoyl-[acyl-carrier protein] (n-C14:1) -> Acyl carrier protein + Tetradecanoyl-phosphate (n-C14:1) in the cytosol. Acyl-(acyl carrier protein):phosphate acyltransferase (C14:1), encoded by WP_087543824.1.
- H2O + Tetradecanoyl-phosphate (n-C14:1) -> 2 H+ + Phosphate + Tetradecenoate (n-C14:1) in the cytosol. Acylphosphatase (C14:1), encoded by WP_087541403.1.
- 2-Acyl-sn-glycero-3-phosphoethanolamine (n-C14:1) + ATP + Tetradecenoate (n-C14:1) -> AMP + Phosphatidylethanolamine (ditetradec-7-enoyl, n-C14:1) + Diphosphate in the cytosol. 2-acyl-glycerophospho-ethanolamine acyltransferase (n-C14:1), encoded by WP_087541328.1.
- 2-Acyl-sn-glycero-3-phosphoglycerol (n-C14:1) + ATP + Tetradecenoate (n-C14:1) -> AMP + Phosphatidylglycerol (ditetradec-7-enoyl, n-C14:1) + Diphosphate in the cytosol. 2-acyl-glycerophospho-glycerol acyltransferase (n-C14:1), encoded by WP_087541328.1.
- H+ + Palmitoyl-ACP (n-C16:0ACP) + Phosphate -> Acyl carrier protein + Hexadecanoyl-phosphate (n-C16:0) in the cytosol. Acyl-(acyl carrier protein):phosphate acyltransferase (C16:0), encoded by WP_087543824.1.
- H2O + Hexadecanoyl-phosphate (n-C16:0) -> 2 H+ + Hexadecanoate (n-C16:0) + Phosphate in the cytosol. Acylphosphatase (C16:0), encoded by WP_087541403.1.
- 2-Acyl-sn-glycero-3-phosphoethanolamine (n-C16:0) + ATP + Hexadecanoate (n-C16:0) -> AMP + Phosphatidylethanolamine (dihexadecanoyl, n-C16:0) + Diphosphate in the cytosol. 2-acyl-glycerophospho-ethanolamine acyltransferase (n-C16:0) (EC 2.3.1.40), encoded by WP_087541328.1.
- 2-Acyl-sn-glycero-3-phosphoglycerol (n-C16:0) + ATP + Hexadecanoate (n-C16:0) -> AMP + Phosphatidylglycerol (dihexadecanoyl, n-C16:0) + Diphosphate in the cytosol. 2-acyl-glycerophospho-glycerol acyltransferase (n-C16:0), encoded by WP_087541328.1.
- H+ + Cis-hexadec-9-enoyl-[acyl-carrier protein] (n-C16:1) + Phosphate -> Acyl carrier protein + Hexadecanoyl-phosphate (n-C16:1) in the cytosol. Acyl-(acyl carrier protein):phosphate acyltransferase (C16:1), encoded by WP_087543824.1.
- H2O + Hexadecanoyl-phosphate (n-C16:1) -> 2 H+ + Hexadecenoate (n-C16:1) + Phosphate in the cytosol. Acylphosphatase (C16:1), encoded by WP_087541403.1.
- 2-Acyl-sn-glycero-3-phosphoethanolamine (n-C16:1) + ATP + Hexadecenoate (n-C16:1) -> AMP + Phosphatidylethanolamine (dihexadec-9enoyl, n-C16:1) + Diphosphate in the cytosol. 2-acyl-glycerophospho-ethanolamine acyltransferase (n-C16:1), encoded by WP_087541328.1.
- 2-Acyl-sn-glycero-3-phosphoglycerol (n-C16:1) + ATP + Hexadecenoate (n-C16:1) -> AMP + Phosphatidylglycerol (dihexadec-9-enoyl, n-C16:1) + Diphosphate in the cytosol. 2-acyl-glycerophospho-glycerol acyltransferase (n-C16:1), encoded by WP_087541328.1.
- H+ + Octadecanoyl-ACP (n-C18:0ACP) + Phosphate -> Acyl carrier protein + Octadecanoyl-phosphate (n-C18:0) in the cytosol. Acyl-(acyl carrier protein):phosphate acyltransferase (C18:0), encoded by WP_087543824.1.
- H2O + Octadecanoyl-phosphate (n-C18:0) -> 2 H+ + Octadecanoate (n-C18:0) + Phosphate in the cytosol. Acylphosphatase (C18:0), encoded by WP_087541403.1.
- 2-Acyl-sn-glycero-3-phosphoethanolamine (n-C18:0) + ATP + Octadecanoate (n-C18:0) -> AMP + Phosphatidylethanolamine (dioctadecanoyl, n-C18:0) + Diphosphate in the cytosol. 2-acyl-glycerophospho-ethanolamine acyltransferase (n-C18:0) (EC 2.3.1.40), encoded by WP_087541328.1.
- 2-Acyl-sn-glycero-3-phosphoglycerol (n-C18:0) + ATP + Octadecanoate (n-C18:0) -> AMP + Phosphatidylglycerol (dioctadecanoyl, n-C18:0) + Diphosphate in the cytosol. 2-acyl-glycerophospho-glycerol acyltransferase (n-C18:0), encoded by WP_087541328.1.
- H+ + Cis-octadec-11-enoyl-[acyl-carrier protein] (n-C18:1) + Phosphate -> Acyl carrier protein + Octadecanoyl-phosphate (n-C18:1) in the cytosol. Acyl-(acyl carrier protein):phosphate acyltransferase (C18:1), encoded by WP_087543824.1.
- H2O + Octadecanoyl-phosphate (n-C18:1) -> 2 H+ + Octadecenoate (n-C18:1) + Phosphate in the cytosol. Acylphosphatase (C18:1), encoded by WP_087541403.1.
- 2-Acyl-sn-glycero-3-phosphoethanolamine (n-C18:1) + ATP + Octadecenoate (n-C18:1) -> AMP + Phosphatidylethanolamine (dioctadec-11-enoyl, n-C18:1) + Diphosphate in the cytosol. 2-acyl-glycerophospho-ethanolamine acyltransferase (n-C18:1), encoded by WP_087541328.1.
- 1,2-Diacyl-sn-glycerol (dihexadecanoyl, n-C16:0) + ATP -> ADP + H+ + 1,2-dihexadecanoyl-sn-glycerol 3-phosphate in the cytosol. Diacylglycerol kinase (n-C16:0) (EC 2.7.1.107), encoded by WP_087545159.1.
- CTP + H+ + 1,2-dihexadecanoyl-sn-glycerol 3-phosphate -> CDP-1,2-dihexadecanoylglycerol + Diphosphate in the cytosol. CDP-diacylglycerol synthetase (n-C16:0) (EC 2.7.7.41), encoded by WP_087542765.1.
- CDP-1,2-dihexadecanoylglycerol + Glycerol 3-phosphate -> CMP + H+ + Phosphatidylglycerophosphate (dihexadecanoyl, n-C16:0) in the cytosol. Phosphatidylglycerol synthase (n-C16:0) (EC 2.7.8.5), encoded by WP_087537939.1.
- CDP-1,2-dihexadecanoylglycerol + L-Serine -> CMP + H+ + Phosphatidylserine (dihexadecanoyl, n-C16:0) in the cytosol. Phosphatidylserine syntase (n-C16:0) (EC 2.7.8.8), no gene assigned.
- H+ + Phosphatidylserine (dihexadecanoyl, n-C16:0) -> CO2 + Phosphatidylethanolamine (dihexadecanoyl, n-C16:0) in the cytosol. Phosphatidylserine decarboxylase (n-C16:0) (EC 4.1.1.65), no gene assigned.
- 1,2-Diacyl-sn-glycerol (dioctadecanoyl, n-C18:0) + ATP -> ADP + H+ + 1,2-dioctadecanoyl-sn-glycerol 3-phosphate in the cytosol. Diacylglycerol kinase (n-C18:0), encoded by WP_087545159.1.
- CTP + H+ + 1,2-dioctadecanoyl-sn-glycerol 3-phosphate -> CDP-1,2-dioctadecanoylglycerol + Diphosphate in the cytosol. CDP-diacylglycerol synthetase (n-C18:0) (EC 2.7.7.41), encoded by WP_087542765.1.
- CDP-1,2-dioctadecanoylglycerol + Glycerol 3-phosphate -> CMP + H+ + Phosphatidylglycerophosphate (dioctadecanoyl, n-C18:0) in the cytosol. Phosphatidylglycerol synthase (n-C18:0) (EC 2.7.8.5), encoded by WP_087537939.1.
- CDP-1,2-dioctadecanoylglycerol + L-Serine -> CMP + H+ + Phosphatidylserine (dioctadecanoyl, n-C18:0) in the cytosol. Phosphatidylserine syntase (n-C18:0) (EC 2.7.8.8), no gene assigned.
- H+ + Phosphatidylserine (dioctadecanoyl, n-C18:0) -> CO2 + Phosphatidylethanolamine (dioctadecanoyl, n-C18:0) in the cytosol. Phosphatidylserine decarboxylase (n-C18:0) (EC 4.1.1.65), no gene assigned.
- 2-dodecanoyl-sn-glycerol 3-phosphate + H2O -> Dodecanoate (n-C12:0) + Glycerol 3-phosphate + 2 H+ in the cytosol. Lysophospholipase L2 (2-acylglycerophosphotidate, n-C12:0) (EC 3.1.1.5), no gene assigned.
- Dodecanoyl-ACP (n-C12:0ACP) + Glycerol 3-phosphate -> 1-dodecanoyl-sn-glycerol 3-phosphate + Acyl carrier protein in the cytosol. Glycerol-3-phosphate acyltransferase (C12:0) (EC 2.3.1.15), encoded by WP_087543824.1.
- 1-dodecanoyl-sn-glycerol 3-phosphate + Dodecanoyl-ACP (n-C12:0ACP) -> Acyl carrier protein + 1,2-didodecanoyl-sn-glycerol 3-phosphate in the cytosol. 1-tetradecanoyl-sn-glycerol 3-phosphate O-acyltransferase (n-C12:0) (EC 2.3.1.51), encoded by WP_087543809.1.
- Glycerol 3-phosphate + Myristoyl-ACP (n-C14:0ACP) -> 1-tetradecanoyl-sn-glycerol 3-phosphate + Acyl carrier protein in the cytosol. Glycerol-3-phosphate acyltransferase (C14:0) (EC 2.3.1.15), encoded by WP_087543824.1.
- 1-tetradecanoyl-sn-glycerol 3-phosphate + Myristoyl-ACP (n-C14:0ACP) -> Acyl carrier protein + 1,2-ditetradecanoyl-sn-glycerol 3-phosphate in the cytosol. 1-tetradecanoyl-sn-glycerol 3-phosphate O-acyltransferase (n-C14:0) (EC 2.3.1.51), encoded by WP_087543809.1.
- Glycerol 3-phosphate + Palmitoyl-ACP (n-C16:0ACP) -> 1-hexadecanoyl-sn-glycerol 3-phosphate + Acyl carrier protein in the cytosol. Glycerol-3-phosphate acyltransferase (C16:0) (EC 2.3.1.15), encoded by WP_087542287.1 or WP_087543824.1.
- 1-hexadecanoyl-sn-glycerol 3-phosphate + Palmitoyl-ACP (n-C16:0ACP) -> Acyl carrier protein + 1,2-dihexadecanoyl-sn-glycerol 3-phosphate in the cytosol. 1-hexadecanoyl-sn-glycerol 3-phosphate O-acyltransferase (n-C16:0) (EC 2.3.1.51), encoded by WP_087543809.1 or WP_087543833.1 or WP_087546280.1.
- Glycerol 3-phosphate + Cis-hexadec-9-enoyl-[acyl-carrier protein] (n-C16:1) -> 1-hexadec-9-enoyl-sn-glycerol 3-phosphate + Acyl carrier protein in the cytosol. Glycerol-3-phosphate acyltransferase (C16:1) (EC 2.3.1.15), encoded by WP_087542287.1 or WP_087543824.1.
- 1-hexadec-9-enoyl-sn-glycerol 3-phosphate + Cis-hexadec-9-enoyl-[acyl-carrier protein] (n-C16:1) -> Acyl carrier protein + 1,2-dihexadec-9-enoyl-sn-glycerol 3-phosphate in the cytosol. 1-hexadec-7-enoyl-sn-glycerol 3-phosphate O-acyltransferase (n-C16:1) (EC 2.3.1.51), encoded by WP_087543809.1 or WP_087543833.1.
- CTP + H+ + 1,2-dihexadec-9-enoyl-sn-glycerol 3-phosphate -> CDP-1,2-dihexadec-9-enoylglycerol + Diphosphate in the cytosol. CDP-diacylglycerol synthetase (n-C16:1) (EC 2.7.7.41), encoded by WP_087542765.1.
- CDP-1,2-dihexadec-9-enoylglycerol + Glycerol 3-phosphate -> CMP + H+ + Phosphatidylglycerophosphate (dihexadec-9-enoyl, n-C16:1) in the cytosol. Phosphatidylglycerol synthase (n-C16:1) (EC 2.7.8.5), encoded by WP_087537939.1.
- Glycerol 3-phosphate + Octadecanoyl-ACP (n-C18:0ACP) -> 1-octadecanoyl-sn-glycerol 3-phosphate + Acyl carrier protein in the cytosol. Glycerol-3-phosphate acyltransferase (C18:0) (EC 2.3.1.15), encoded by WP_087542287.1 or WP_087543824.1.
- 1-octadecanoyl-sn-glycerol 3-phosphate + Octadecanoyl-ACP (n-C18:0ACP) -> Acyl carrier protein + 1,2-dioctadecanoyl-sn-glycerol 3-phosphate in the cytosol. 1-octadecanoyl-sn-glycerol 3-phosphate O-acyltransferase (n-C18:0) (EC 2.3.1.51), encoded by WP_087543809.1 or WP_087543833.1.
- Glycerol 3-phosphate + Cis-octadec-11-enoyl-[acyl-carrier protein] (n-C18:1) -> 1-octadec-11-enoyl-sn-glycerol 3-phosphate + Acyl carrier protein in the cytosol. Glycerol-3-phosphate acyltransferase (C18:1) (EC 2.3.1.15), encoded by WP_087542287.1 or WP_087543824.1.
- 1-octadec-11-enoyl-sn-glycerol 3-phosphate + Cis-octadec-11-enoyl-[acyl-carrier protein] (n-C18:1) -> Acyl carrier protein + 1,2-dioctadec-11-enoyl-sn-glycerol 3-phosphate in the cytosol. 1-octadec-7-enoyl-sn-glycerol 3-phosphate O-acyltransferase (n-C18:1) (EC 2.3.1.51), encoded by WP_087543809.1 or WP_087543833.1.
- CTP + H+ + 1,2-dioctadec-11-enoyl-sn-glycerol 3-phosphate -> CDP-1,2-dioctadec-11-enoylglycerol + Diphosphate in the cytosol. CDP-diacylglycerol synthetase (n-C18:1) (EC 2.7.7.41), encoded by WP_087542765.1.
- CDP-1,2-dioctadec-11-enoylglycerol + Glycerol 3-phosphate -> CMP + H+ + Phosphatidylglycerophosphate (dioctadec-11-enoyl, n-C18:1) in the cytosol. Phosphatidylglycerol synthase (n-C18:1) (EC 2.7.8.5), encoded by WP_087537939.1.
- Glycerol 3-phosphate + NAD+ <-> Dihydroxyacetone phosphate + H+ + NADH in the cytosol. Glycerol-3-phosphate dehydrogenase (NAD) (EC 1.1.1.94), encoded by WP_087537892.1 or WP_087538030.1.
- 2-tetradecanoyl-sn-glycerol 3-phosphate + H2O -> Glycerol 3-phosphate + 2 H+ + Tetradecanoate (n-C14:0) in the cytosol. Lysophospholipase L2 (2-acylglycerophosphotidate, n-C14:0) (EC 3.1.1.5), no gene assigned.
- 2-Acyl-sn-glycero-3-phosphoethanolamine (n-C16:0) + H2O -> Sn-Glycero-3-phosphoethanolamine + H+ + Hexadecanoate (n-C16:0) in the cytosol. Lysophospholipase L2 (2-acylglycerophosphoethanolamine, n-C16:0) (EC 3.1.1.5), encoded by WP_087541286.1.
- Sn-Glycero-3-phosphoethanolamine + H2O -> Ethanolamine + Glycerol 3-phosphate + H+ in the cytosol. Glycerophosphodiester phosphodiesterase (Glycerophosphoethanolamine) (EC 3.1.4.46), encoded by WP_087538490.1.
- 2-Acyl-sn-glycero-3-phosphoethanolamine (n-C18:0) + H2O -> Sn-Glycero-3-phosphoethanolamine + H+ + Octadecanoate (n-C18:0) in the cytosol. Lysophospholipase L2 (2-acylglycerophosphoethanolamine, n-C18:0) (EC 3.1.1.5), encoded by WP_087541286.1.
- 2-Acyl-sn-glycero-3-phosphoglycerol (n-C16:1) + H2O -> Glycerophosphoglycerol + H+ + Hexadecenoate (n-C16:1) in the cytosol. Lysophospholipase L2 (2-acylglycerophosphoglycerol, n-C16:1), no gene assigned.
- Glycerophosphoglycerol + H2O -> Glycerol + Glycerol 3-phosphate + H+ in the cytosol. Glycerophosphodiester phosphodiesterase (Glycerophosphoglycerol) (EC 3.1.4.46), no gene assigned.
- 2-Acyl-sn-glycero-3-phosphoglycerol (n-C18:1) + H2O -> Glycerophosphoglycerol + H+ + Octadecenoate (n-C18:1) in the cytosol. Lysophospholipase L2 (2-acylglycerophosphoglycerol, n-C18:1), no gene assigned.
- H2O + 1,2-dihexadecanoyl-sn-glycerol 3-phosphate -> 1,2-Diacyl-sn-glycerol (dihexadecanoyl, n-C16:0) + Phosphate in the periplasm. Phosphatidate phosphatase (periplasmic, n-C16:0) (EC 3.1.3.4), no gene assigned.
- H2O + Phosphatidylglycerophosphate (dihexadecanoyl, n-C16:0) -> Phosphatidylglycerol (dihexadecanoyl, n-C16:0) + Phosphate in the periplasm. Phosphatidylglycerol phosphate phosphatase (periplasm, n-C16:0) (EC 3.1.3.27), no gene assigned.
- H2O + Phosphatidylglycerol (dihexadecanoyl, n-C16:0) -> 2-Acyl-sn-glycero-3-phosphoglycerol (n-C16:0) + H+ + Hexadecanoate (n-C16:0) in the periplasm. Phospholipase A1 (phosphatidylglycerol, n-C16:0) (periplasm), no gene assigned.
- H2O + Phosphatidylglycerol (dihexadecanoyl, n-C16:0) -> 1-Acyl-sn-glycero-3-phosphoglycerol (n-C16:0) + H+ + Hexadecanoate (n-C16:0) in the periplasm. Phospholipase A2 (phosphatidylglycerol, n-C16:0) (periplasm), no gene assigned.
- 1-Acyl-sn-glycero-3-phosphoglycerol (n-C16:0) + H2O -> Glycerophosphoglycerol + H+ + Hexadecanoate (n-C16:0) in the periplasm. Lysophospholipase L1 (2-acylglycerophosphoglycerol, n-C16:0) (periplasm), no gene assigned.
- H2O + Phosphatidylglycerophosphate (dihexadec-9-enoyl, n-C16:1) -> Phosphatidylglycerol (dihexadec-9-enoyl, n-C16:1) + Phosphate in the periplasm. Phosphatidylglycerol phosphate phosphatase (periplasm, n-C16:1) (EC 3.1.3.27), no gene assigned.
- H2O + Phosphatidylglycerol (dihexadec-9-enoyl, n-C16:1) -> 2-Acyl-sn-glycero-3-phosphoglycerol (n-C16:1) + H+ + Hexadecenoate (n-C16:1) in the periplasm. Phospholipase A1 (phosphatidylglycerol, n-C16:1) (periplasm), no gene assigned.
- H2O + Phosphatidylglycerophosphate (dioctadecanoyl, n-C18:0) -> Phosphatidylglycerol (dioctadecanoyl, n-C18:0) + Phosphate in the periplasm. Phosphatidylglycerol phosphate phosphatase (periplasm, n-C18:0) (EC 3.1.3.27), no gene assigned.
- 2 Phosphatidylglycerol (dioctadecanoyl, n-C18:0) <-> Cardiolipin (tetraoctadecanoyl, n-C18:0) + Glycerol in the periplasm. Cardiolipin synthase (periplasmic, n-C18:0), no gene assigned.
- Cardiolipin (tetraoctadecanoyl, n-C18:0) + H2O -> H+ + 1,2-dioctadecanoyl-sn-glycerol 3-phosphate + Phosphatidylglycerol (dioctadecanoyl, n-C18:0) in the periplasm. Cardiolipin hydrolase (periplasm, n-C18:0), no gene assigned.
- H2O + 1,2-dioctadecanoyl-sn-glycerol 3-phosphate -> 1,2-Diacyl-sn-glycerol (dioctadecanoyl, n-C18:0) + Phosphate in the periplasm. Phosphatidate phosphatase (periplasmic, n-C18:0), no gene assigned.
- H2O + Phosphatidylglycerol (dioctadecanoyl, n-C18:0) -> 2-Acyl-sn-glycero-3-phosphoglycerol (n-C18:0) + H+ + Octadecanoate (n-C18:0) in the periplasm. Phospholipase A1 (phosphatidylglycerol, n-C18:0) (periplasm), no gene assigned.
- H2O + Phosphatidylglycerophosphate (dioctadec-11-enoyl, n-C18:1) -> Phosphatidylglycerol (dioctadec-11-enoyl, n-C18:1) + Phosphate in the periplasm. Phosphatidylglycerol phosphate phosphatase (periplasm, n-C18:1) (EC 3.1.3.27), no gene assigned.
- H2O + Phosphatidylglycerol (dioctadec-11-enoyl, n-C18:1) -> 2-Acyl-sn-glycero-3-phosphoglycerol (n-C18:1) + H+ + Octadecenoate (n-C18:1) in the periplasm. Phospholipase A1 (phosphatidylglycerol, n-C18:1) (periplasm), no gene assigned.
- H2O + 1,2-didodecanoyl-sn-glycerol 3-phosphate -> 2-dodecanoyl-sn-glycerol 3-phosphate + Dodecanoate (n-C12:0) in the periplasm. Phospholipase A1 (phosphatidate, n-C12:0) (periplasm) (EC 3.1.1.32), no gene assigned.
- H2O + 1,2-ditetradecanoyl-sn-glycerol 3-phosphate -> 2-tetradecanoyl-sn-glycerol 3-phosphate + Tetradecanoate (n-C14:0) in the periplasm. Phospholipase A1 (phosphatidate, n-C14:0) (periplasm) (EC 3.1.1.32), no gene assigned.
- H2O + Phosphatidylethanolamine (didodecanoyl, n-C12:0) -> 2-Acyl-sn-glycero-3-phosphoethanolamine (n-C12:0) + Dodecanoate (n-C12:0) + H+ in the periplasm. Phospholipase A1 (phosphatidylethanolamine, n-C12:0) (periplasm), no gene assigned.
- H2O + Phosphatidylethanolamine (ditetradecanoyl, n-C14:0) -> 2-Acyl-sn-glycero-3-phosphoethanolamine (n-C14:0) + H+ + Tetradecanoate (n-C14:0) in the periplasm. Phospholipase A1 (phosphatidylethanolamine, n-C14:0) (periplasm), no gene assigned.
- H2O + Phosphatidylethanolamine (ditetradec-7-enoyl, n-C14:1) -> 2-Acyl-sn-glycero-3-phosphoethanolamine (n-C14:1) + H+ + Tetradecenoate (n-C14:1) in the periplasm. Phospholipase A1 (phosphatidylethanolamine, n-C14:1) (periplasm), no gene assigned.
- H2O + Phosphatidylethanolamine (dihexadecanoyl, n-C16:0) -> 2-Acyl-sn-glycero-3-phosphoethanolamine (n-C16:0) + H+ + Hexadecanoate (n-C16:0) in the periplasm. Phospholipase A1 (phosphatidylethanolamine, n-C16:0) (periplasm) (EC 3.1.1.32), no gene assigned.
- H2O + Phosphatidylethanolamine (dihexadec-9enoyl, n-C16:1) -> 2-Acyl-sn-glycero-3-phosphoethanolamine (n-C16:1) + H+ + Hexadecenoate (n-C16:1) in the periplasm. Phospholipase A1 (phosphatidylethanolamine, n-C16:1) (periplasm), no gene assigned.
- H2O + Phosphatidylethanolamine (dioctadecanoyl, n-C18:0) -> 2-Acyl-sn-glycero-3-phosphoethanolamine (n-C18:0) + H+ + Octadecanoate (n-C18:0) in the periplasm. Phospholipase A1 (phosphatidylethanolamine, n-C18:0) (periplasm) (EC 3.1.1.32), no gene assigned.
- H2O + Phosphatidylethanolamine (dioctadec-11-enoyl, n-C18:1) -> 2-Acyl-sn-glycero-3-phosphoethanolamine (n-C18:1) + H+ + Octadecenoate (n-C18:1) in the periplasm. Phospholipase A1 (phosphatidylethanolamine, n-C18:1) (periplasm), no gene assigned.
- H2O + Phosphatidylglycerol (ditetradec-7-enoyl, n-C14:1) -> 2-Acyl-sn-glycero-3-phosphoglycerol (n-C14:1) + H+ + Tetradecenoate (n-C14:1) in the periplasm. Phospholipase A1 (phosphatidylglycerol, n-C14:1) (periplasm), no gene assigned.